L-phenylalanine degradation in Photobacterium profundum SS9

Class: Amino-acid degradation. Proteins placed by automatic annotation (unreviewed entries).

Sub-pathway: acetoacetate and fumarate from L-phenylalanine
Step 1 of 6: phenylalanine 4-monooxygenase (EC 1.14.16.1). Genes: PP4490 (PBPRB1164, Q6LI44)
  (6R)-L-erythro-5,6,7,8-tetrahydrobiopterin + L-phenylalanine + O2 = (4aS,6R)-4a-hydroxy-L-erythro-5,6,7,8-tetrahydrobiopterin + L-tyrosine [RHEA:20273]
